Multi-process regulation > Rop-GTPase regulatory system > RopGEF guanine nucleotide exchange factor activities > exchange factor (DHR2)
Asparagus officinalis, MapMan bin assignment (PLAZA 5.0)

Identifier: 27.4.3.2
Parent bin: Multi-process regulation > Rop-GTPase regulatory system > RopGEF guanine nucleotide exchange factor activities

Genes assigned to this bin (1):
- evm.TU.AsparagusV1_07.782.V1.1
